Isopentenyl diphosphate biosynthesis via mevalonate pathway in Helopsaltes ochotensis

Class: Isoprenoid biosynthesis. Proteins placed by automatic annotation (unreviewed entries).

Sub-pathway: isopentenyl diphosphate from (R)-mevalonate
Step 1 of 3: mevalonate kinase (EC 2.7.1.36). Genes: Mvk (LOCOCH_R11202, A0A7L1S4J2)
  (R)-mevalonate + ATP = (R)-5-phosphomevalonate + ADP + H(+) [RHEA:17065]

Not placed at a step:
Other members. Genes: Pmvk (LOCOCH_R07855, A0A7L1S2B7)
